Anaplerotic Reactions in Streptomyces melanosporofaciens DSM 40318
Subsystem of EMBL GEMs Streptomyces melanosporofaciens DSM 40318, a genome-scale metabolic model of Streptomyces melanosporofaciens DSM 40318. It holds 6 reactions and 6 genes.
The model file names no subsystems; reactions are grouped by the subsystem or pathway that their identifiers have in BiGG, VMH, KEGG or MetaCyc, so a group may be only a fragment of its pathway.

1. Malate synthase, EC 2.3.3.9
   Acetyl-CoA + Glyoxylate + H2O -> CoA + H+ + L-Malate  (cytosol)
   Genes: WP_093465468.1

2. Malic enzyme (NAD), EC 1.1.1.39
   L-Malate + NAD+ -> CO2 + NADH + Pyruvate  (cytosol)
   Genes: WP_093464605.1

3. Malic enzyme (NADP), EC 1.1.1.40
   L-Malate + NADP+ -> CO2 + NADPH + Pyruvate  (cytosol)
   Genes: WP_093462223.1 or WP_093464605.1

4. Inorganic diphosphatase, EC 3.6.1.1
   H2O + Diphosphate -> H+ + 2 Phosphate  (cytosol)
   Genes: WP_014061662.1 or WP_093462402.1

5. Inorganic triphosphatase, EC 3.6.1.25
   H2O + Inorganic triphosphate -> H+ + Phosphate + Diphosphate  (cytosol)
   Genes: WP_093462402.1

6. Phosphoenolpyruvate carboxykinase, EC 4.1.1.49
   ATP + Oxaloacetate -> ADP + CO2 + Phosphoenolpyruvate  (cytosol)
   Genes: WP_093470477.1